Organism: Cutaneotrichosporon oleaginosum. Proteins placed by automatic annotation (unreviewed entries).

Member: sulfate adenylyltransferase (EC 2.7.7.4); adenylyl-sulfate kinase (EC 2.7.1.25). Genes: MET3 (CC85DRAFT_276160, A0A0J0XJQ1)
  sulfate + ATP + H(+) = adenosine 5'-phosphosulfate + diphosphate [RHEA:18133]
  adenosine 5'-phosphosulfate + ATP = 3'-phosphoadenylyl sulfate + ADP + H(+) [RHEA:24152]

Pathway: sulfate assimilation (sulfur metabolism) in Cutaneotrichosporon oleaginosum.
